A KEGG organism pathway
Organism: Bremerella sp. P1 (Prokaryotes > Bacteria > Planctomycetota > Bremerella)
The steps and any description are KEGG's general ones. This genome's genes are matched to them by orthology.

[Reaction sequence 1]
1) Phosphoenolpyruvate + D-Erythrose 4-phosphate => 2-Dehydro-3-deoxy-D-arabino-heptonate 7-phosphate. Phosphoenolpyruvate + D-Erythrose 4-phosphate + H2O <=> 2-Dehydro-3-deoxy-D-arabino-heptonate 7-phosphate + Orthophosphate (R01826, EC 2.5.1.54). Catalysed by 3-deoxy-7-phosphoheptulonate synthase: PSR63_19430; 3-deoxy-7-phosphoheptulonate synthase: aroF (PSR63_03900).
2) 2-Dehydro-3-deoxy-D-arabino-heptonate 7-phosphate => 3-Dehydroquinate. 2-Dehydro-3-deoxy-D-arabino-heptonate 7-phosphate <=> 3-Dehydroquinate + Orthophosphate (R03083, EC 4.2.3.4). Catalysed by 3-dehydroquinate synthase: aroB (PSR63_26040).
3) 3-Dehydroquinate <=> 3-Dehydroshikimate. 3-Dehydroquinate <=> 3-Dehydroshikimate + H2O (R03084, EC 4.2.1.10). Catalysed by 3-dehydroquinate dehydratase / shikimate dehydrogenase: aroE (PSR63_03210).
4) 3-Dehydroshikimate <=> Shikimate. Shikimate + NADP+ <=> 3-Dehydroshikimate + NADPH + H+ (R02413, EC 1.1.1.25). Catalysed by 3-dehydroquinate dehydratase / shikimate dehydrogenase: aroE.
5) Shikimate => Shikimate 3-phosphate. ATP + Shikimate <=> ADP + Shikimate 3-phosphate (R02412, EC 2.7.1.71). Catalysed by shikimate kinase: PSR63_03205, PSR63_23565.
6) Shikimate 3-phosphate <=> 5-O-(1-Carboxyvinyl)-3-phosphoshikimate. Phosphoenolpyruvate + Shikimate 3-phosphate <=> Orthophosphate + 5-O-(1-Carboxyvinyl)-3-phosphoshikimate (R03460, EC 2.5.1.19). Catalysed by 3-phosphoshikimate 1-carboxyvinyltransferase: aroA (PSR63_22715).
7) 5-O-(1-Carboxyvinyl)-3-phosphoshikimate => Chorismate. 5-O-(1-Carboxyvinyl)-3-phosphoshikimate <=> Chorismate + Orthophosphate (R01714, EC 4.2.3.5). Catalysed by chorismate synthase: aroC (PSR63_05540).

[Reaction sequence 2]
1) Chorismate => Anthranilate. Chorismate + Ammonia <=> Anthranilate + Pyruvate + H2O (R00985, EC 4.1.3.27). Catalysed by anthranilate synthase component I: trpE (PSR63_02265); anthranilate synthase component II: PSR63_11315, PSR63_26495. Alternatively: Chorismate + L-Glutamine <=> Anthranilate + Pyruvate + L-Glutamate (R00986, EC 4.1.3.27). Catalysed by anthranilate synthase component I: trpE; anthranilate synthase component II: PSR63_11315, PSR63_26495.
2) Anthranilate <=> N-(5-Phospho-D-ribosyl)anthranilate. N-(5-Phospho-D-ribosyl)anthranilate + Diphosphate <=> Anthranilate + 5-Phospho-alpha-D-ribose 1-diphosphate (R01073, EC 2.4.2.18). Catalysed by anthranilate phosphoribosyltransferase: trpD (PSR63_06270).
3) N-(5-Phospho-D-ribosyl)anthranilate <=> 1-(2-Carboxyphenylamino)-1-deoxy-D-ribulose 5-phosphate (R03509, EC 5.3.1.24). Catalysed by phosphoribosylanthranilate isomerase: PSR63_16860.
4) 1-(2-Carboxyphenylamino)-1-deoxy-D-ribulose 5-phosphate <=> Indoleglycerol phosphate. 1-(2-Carboxyphenylamino)-1-deoxy-D-ribulose 5-phosphate <=> Indoleglycerol phosphate + CO2 + H2O (R03508, EC 4.1.1.48). Catalysed by indole-3-glycerol phosphate synthase: trpC (PSR63_10480).
5) Indoleglycerol phosphate <=> L-Tryptophan. L-Serine + Indoleglycerol phosphate <=> L-Tryptophan + D-Glyceraldehyde 3-phosphate + H2O (R02722, EC 4.2.1.20). Catalysed by tryptophan synthase alpha chain: trpA (PSR63_02345); tryptophan synthase beta chain: trpB (PSR63_02350).

[Reaction sequence 3]
1) Chorismate <=> Prephenate (R01715, EC 5.4.99.5). Catalysed by chorismate mutase: aroH (PSR63_14285), PSR63_17860; chorismate mutase / prephenate dehydratase: pheA (PSR63_20480).
2) Prephenate => Phenylpyruvate. Prephenate <=> Phenylpyruvate + H2O + CO2 (R01373, EC 4.2.1.51). Catalysed by chorismate mutase / prephenate dehydratase: pheA.
3) Phenylpyruvate <=> L-Phenylalanine. L-Phenylalanine + 2-Oxoglutarate <=> Phenylpyruvate + L-Glutamate (R00694, EC 2.6.1.1, 2.6.1.9). Catalysed by aspartate aminotransferase: PSR63_02410, PSR63_25925; aspartate aminotransferase: PSR63_10375; histidinol-phosphate aminotransferase: hisC (PSR63_03935).

[Further reactions]
  3-(4-Hydroxyphenyl)pyruvate <=> L-Tyrosine. L-Tyrosine + 2-Oxoglutarate <=> 3-(4-Hydroxyphenyl)pyruvate + L-Glutamate (R00734, EC 2.6.1.1, 2.6.1.9). Catalysed by aspartate aminotransferase: PSR63_02410, PSR63_25925; aspartate aminotransferase: PSR63_10375; histidinol-phosphate aminotransferase: hisC.
  L-Arogenate => L-Phenylalanine. L-Arogenate <=> L-Phenylalanine + H2O + CO2 (R00691, EC 4.2.1.51). Catalysed by chorismate mutase / prephenate dehydratase: pheA.
  Indoleglycerol phosphate <=> Indole. Indoleglycerol phosphate <=> Indole + D-Glyceraldehyde 3-phosphate (R02340, EC 4.2.1.20). Catalysed by tryptophan synthase alpha chain: trpA; tryptophan synthase beta chain: trpB.
  Indole => L-Tryptophan. L-Serine + Indole <=> L-Tryptophan + H2O (R00674, EC 4.2.1.20). Catalysed by tryptophan synthase alpha chain: trpA; tryptophan synthase beta chain: trpB.

This pathway is Phenylalanine, tyrosine and tryptophan biosynthesis - Bremerella sp. P1.
KEGG pathway brem00400
Class: Metabolism > Amino acid metabolism

[Modules complete in this genome]
  Shikimate pathway, phosphoenolpyruvate + erythrose-4P => chorismate (M00022)
  Tryptophan biosynthesis, chorismate => tryptophan (M00023)
